Valine, leucine and isoleucine biosynthesis in unclassified Catabacter (metagenomic species pangenome msp_0613)
Subsystem of Gut microbiome atlas model msp_0613, a genome-scale metabolic model of unclassified Catabacter (metagenomic species pangenome msp_0613). It holds 5 reactions.
The model file names no subsystems; reactions are grouped by the subsystem or pathway that their identifiers have in BiGG, VMH, KEGG or MetaCyc, so a group may be only a fragment of its pathway.

1. 3-Carboxy-3-hydroxy-4-methylpentanoate 3-methyl-2-oxobutanoate-lyase (rxn00902), EC 2.3.3.13, 4.1.3.12
   H2O + Acetyl-CoA + 3-Methyl-2-oxobutanoate => CoA + H+ + 2-Isopropylmalate  (cytosol)

2. (R)-2,3-Dihydroxy-3-methylbutanoate:NADP+ oxidoreductase (rxn03068), EC 1.1.1.86
   NADPH + H+ + 2-Oxo-3-hydroxyisovalerate => NADP + 2,3-Dihydroxy-isovalerate  (cytosol)

3. (S)-2-Aceto-2-hydroxybutanoate:NADP+ oxidoreductase (isomerizing) (rxn03436), EC 1.1.1.86, 5.4.99.3
   2-Aceto-2-hydroxybutanoate <=> (R)-3-Hydroxy-3-methyl-2-oxopentanoate  (cytosol)

4. (R)-2,3-Dihydroxy-3-methylpentanoate:NADP+ oxidoreductase (rxn03435), EC 1.1.1.86
   NADPH + H+ + (R)-3-Hydroxy-3-methyl-2-oxopentanoate => NADP + 2,3-Dihydroxy-3-methylvalerate  (cytosol)

5. (R)-2,3-Dihydroxy-3-methylpentanoate hydro-lyase (rxn03437), EC 4.2.1.9
   2,3-Dihydroxy-3-methylvalerate => H2O + 3MOP  (cytosol)